Pathway: Porphyrin metabolism - Loigolactobacillus coryniformis subsp. torquens
KEGG pathway lcy00860
Organism: Loigolactobacillus coryniformis subsp. torquens (Prokaryotes > Bacteria > Bacilli > Loigolactobacillus)
Genes are placed on KEGG's reference pathway by orthology. The organism may not use every step.
Class: Metabolism > Metabolism of cofactors and vitamins

Cobalamin biosynthesis, anaerobic, uroporphyrinogen III => sirohydrochlorin => cobyrinate a,c-diamide (module M00924, complete in this genome)
Step 1: Uroporphyrinogen III => Precorrin 2. 2 S-Adenosyl-L-methionine + Uroporphyrinogen III <=> 2 S-Adenosyl-L-homocysteine + Precorrin 2 (R03194, EC 2.1.1.107). Catalysed by uroporphyrinogen III methyltransferase / synthase: LC20004_04165.
Step 2: Precorrin 2 => Sirohydrochlorin. Precorrin 2 + NAD+ <=> Sirohydrochlorin + NADH + H+ (R03947, EC 1.3.1.76). Catalysed by precorrin-2 dehydrogenase: LC20004_04205.
Step 3: Sirohydrochlorin => Cobalt-sirohydrochlorin. Sirohydrochlorin + Cobalt ion <=> Cobalt-sirohydrochlorin + 2 H+ (R05807, EC 4.99.1.3). Catalysed by sirohydrochlorin cobaltochelatase: LC20004_04170.
Step 4: Cobalt-sirohydrochlorin => Cobalt-factor III. Cobalt-sirohydrochlorin + S-Adenosyl-L-methionine <=> Cobalt-factor III + S-Adenosyl-L-homocysteine (R05808, EC 2.1.1.151). Catalysed by precorrin-2/cobalt-factor-2 C20-methyltransferase: LC20004_04175.
Step 5: Cobalt-factor III => Cobalt-precorrin 4. S-Adenosyl-L-methionine + Cobalt-factor III + Reduced acceptor <=> S-Adenosyl-L-homocysteine + Cobalt-precorrin 4 + Acceptor (R11580, EC 2.1.1.272). Catalysed by precorrin-3B C17-methyltransferase / cobalt-factor III methyltransferase: LC20004_04155.
Step 6: Cobalt-precorrin 4 => Cobalt-precorrin 5A. Cobalt-precorrin 4 + S-Adenosyl-L-methionine <=> Cobalt-precorrin 5A + S-Adenosyl-L-homocysteine (R05810, EC 2.1.1.271). Catalysed by precorrin-4/cobalt-precorrin-4 C11-methyltransferase: LC20004_04145.
Step 7: Cobalt-precorrin 5A => Cobalt-precorrin 5B. Cobalt-precorrin 5A + H2O <=> Cobalt-precorrin 5B + Acetaldehyde (R07772, EC 3.7.1.12). Catalysed by cobalt-precorrin 5A hydrolase: LC20004_04150.
Step 8: Cobalt-precorrin 5B => Cobalt-precorrin 6. Cobalt-precorrin 5B + S-Adenosyl-L-methionine <=> Cobalt-precorrin 6 + S-Adenosyl-L-homocysteine (R07773, EC 2.1.1.195). Catalysed by cobalt-precorrin-5B (C1)-methyltransferase: LC20004_04130.
Step 9: Cobalt-precorrin 6 => Cobalt-dihydro-precorrin 6. Cobalt-precorrin 6 + NADH + H+ <=> Cobalt-dihydro-precorrin 6 + NAD+ (R05812, EC 1.3.1.106). Catalysed by precorrin-6A/cobalt-precorrin-6A reductase: LC20004_04160.
Step 10: Cobalt-dihydro-precorrin 6 => Cobalt-precorrin 7. Cobalt-dihydro-precorrin 6 + S-Adenosyl-L-methionine <=> Cobalt-precorrin 7 + S-Adenosyl-L-homocysteine + CO2 (R07774, EC 2.1.1.196). Catalysed by cobalt-precorrin-6B (C15)-methyltransferase: LC20004_04140.
Step 11: Cobalt-precorrin 7 => Cobalt-precorrin 8. Cobalt-precorrin 7 + S-Adenosyl-L-methionine <=> Cobalt-precorrin 8 + S-Adenosyl-L-homocysteine (R07775, EC 2.1.1.289). Catalysed by cobalt-precorrin-7 (C5)-methyltransferase: LC20004_04135.
Step 12: Cobalt-precorrin 8 <=> Cobyrinate (R05814, EC 5.4.99.60). Catalysed by precorrin-8X/cobalt-precorrin-8 methylmutase: cbiC (LC20004_04125).
Step 13: Cobyrinate => Cob(II)yrinate a,c diamide. Cobyrinate + 2 L-Glutamine + 2 ATP + 2 H2O <=> Cob(II)yrinate a,c diamide + 2 L-Glutamate + 2 ADP + 2 Orthophosphate (R05815, EC 6.3.5.11). Catalysed by cobyrinic acid a,c-diamide synthase: LC20004_04115.

Cobalamin biosynthesis, cobyrinate a,c-diamide => cobalamin (module M00122, complete in this genome)
Step 1: Cob(II)yrinate a,c diamide => Adenosyl cobyrinate a,c diamide. 2 ATP + 2 Cob(II)yrinate a,c diamide + [Reduced NADPH---hemoprotein reductase] <=> 2 Triphosphate + 2 Adenosyl cobyrinate a,c diamide + [Oxidized NADPH---hemoprotein reductase] (R12184, EC 2.5.1.17). Catalysed by cob(I)alamin adenosyltransferase: LC20004_04100.
Step 2: Adenosyl cobyrinate a,c diamide => Adenosyl cobyrinate hexaamide. Adenosyl cobyrinate a,c diamide + 4 L-Glutamine + 4 ATP + 4 H2O <=> Adenosyl cobyrinate hexaamide + 4 L-Glutamate + 4 Orthophosphate + 4 ADP (R05225, EC 6.3.5.10). Catalysed by adenosylcobyric acid synthase: LC20004_04200.
Step 3: Adenosyl cobyrinate hexaamide => Adenosyl cobinamide. ATP + Adenosyl cobyrinate hexaamide + (R)-1-Aminopropan-2-ol <=> ADP + Orthophosphate + Adenosyl cobinamide (R07302, EC 6.3.1.10). Catalysed by adenosylcobinamide-phosphate synthase: LC20004_04120.
Step 4: Adenosyl cobinamide => Adenosyl cobinamide phosphate. Adenosyl cobinamide + ATP <=> Adenosyl cobinamide phosphate + ADP (R05221, EC 2.7.1.156). Catalysed by adenosylcobinamide kinase / adenosylcobinamide-phosphate guanylyltransferase: LC20004_04235. Alternatively: Adenosyl cobinamide + GTP <=> Adenosyl cobinamide phosphate + GDP (R06558, EC 2.7.1.156). Catalysed by adenosylcobinamide kinase / adenosylcobinamide-phosphate guanylyltransferase: LC20004_04235.
* Alternative to steps 3-4: Adenosyl cobyrinate hexaamide => Adenosyl cobinamide phosphate. Adenosyl cobyrinate hexaamide + D-1-Aminopropan-2-ol O-phosphate + ATP <=> Adenosyl cobinamide phosphate + ADP + Orthophosphate (R06529, EC 6.3.1.10). Catalysed by adenosylcobinamide-phosphate synthase: LC20004_04120.
Step 5: Adenosyl cobinamide phosphate => Adenosine-GDP-cobinamide. Adenosyl cobinamide phosphate + GTP <=> Adenosine-GDP-cobinamide + Diphosphate (R05222, EC 2.7.7.62). Catalysed by adenosylcobinamide kinase / adenosylcobinamide-phosphate guanylyltransferase: LC20004_04235.
Step 6: New starting compound: Dimethylbenzimidazole => N1-(5-Phospho-alpha-D-ribosyl)-5,6-dimethylbenzimidazole. Nicotinate D-ribonucleotide + Dimethylbenzimidazole <=> Nicotinate + N1-(5-Phospho-alpha-D-ribosyl)-5,6-dimethylbenzimidazole + H+ (R04148, EC 2.4.2.21). Catalysed by nicotinate-nucleotide--dimethylbenzimidazole phosphoribosyltransferase: LC20004_10275.
Step 7: N1-(5-Phospho-alpha-D-ribosyl)-5,6-dimethylbenzimidazole => alpha-Ribazole. N1-(5-Phospho-alpha-D-ribosyl)-5,6-dimethylbenzimidazole + H2O <=> alpha-Ribazole + Orthophosphate (R04594, EC 3.1.3.73). Catalysed by alpha-ribazole phosphatase: LC20004_04245.
Step 8: Adenosine-GDP-cobinamide + alpha-Ribazole => Cobamide coenzyme. Cobamide coenzyme + GMP <=> Adenosine-GDP-cobinamide + alpha-Ribazole (R05223, EC 2.7.8.26). Catalysed by adenosylcobinamide-GDP ribazoletransferase: LC20004_04240.

Heme biosynthesis, plants and bacteria, glutamate => heme (module M00121, partly present)
Step 1: L-Glutamate => L-Glutamyl-tRNA(Glu). Reaction R05578. No gene is listed for this step.
Step 2: L-Glutamyl-tRNA(Glu) => (S)-4-Amino-5-oxopentanoate. L-Glutamyl-tRNA(Glu) + NADPH + H+ <=> (S)-4-Amino-5-oxopentanoate + tRNA(Glu) + NADP+ (R04109, EC 1.2.1.70). Catalysed by glutamyl-tRNA reductase: LC20004_04210.
Step 3: (S)-4-Amino-5-oxopentanoate => 5-Aminolevulinate. 5-Aminolevulinate <=> (S)-4-Amino-5-oxopentanoate (R02272, EC 5.4.3.8). Catalysed by glutamate-1-semialdehyde 2,1-aminomutase: LC20004_04225.
Step 4: 5-Aminolevulinate => Porphobilinogen. 2 5-Aminolevulinate <=> Porphobilinogen + 2 H2O (R00036, EC 4.2.1.24). Catalysed by porphobilinogen synthase: LC20004_04220.
Step 5: Porphobilinogen => Hydroxymethylbilane. 4 Porphobilinogen + H2O <=> Hydroxymethylbilane + 4 Ammonia (R00084, EC 2.5.1.61). Catalysed by hydroxymethylbilane synthase: LC20004_04215.
Step 6: Hydroxymethylbilane => Uroporphyrinogen III. Hydroxymethylbilane <=> Uroporphyrinogen III + H2O (R03165, EC 4.2.1.75). Catalysed by uroporphyrinogen-III synthase: LC20004_04250; uroporphyrinogen III methyltransferase / synthase: LC20004_04165.
Step 7: Uroporphyrinogen III => Coproporphyrinogen III. Reaction R03197. No gene is listed for this step.
Step 8: Coproporphyrinogen III => Protoporphyrinogen IX. Coproporphyrinogen III + 2 S-Adenosyl-L-methionine <=> Protoporphyrinogen IX + 2 CO2 + 2 L-Methionine + 2 5'-Deoxyadenosine (R06895, EC 1.3.98.3). Catalysed by oxygen-independent coproporphyrinogen III oxidase: LC20004_07230.
Step 9: Protoporphyrinogen IX => Protoporphyrin. Reaction R03222 or R09489 or R12605. No gene is listed for this step.
Step 10: Protoporphyrin => Heme. Protoporphyrin + Fe2+ <=> Heme + 2 H+ (R00310, EC 4.98.1.1). Catalysed by protoporphyrin/coproporphyrin ferrochelatase: LC20004_01700, LC20004_14160, LC20004_14470.

Cobalamin biosynthesis, aerobic, uroporphyrinogen III => precorrin 2 => cobyrinate a,c-diamide (module M00925, partly present)
Step 1: Uroporphyrinogen III => Precorrin 2. Reaction R03194 (LC20004_04165), as in step 1 of module M00924.
Step 2: Precorrin 2 => Precorrin 3A. S-Adenosyl-L-methionine + Precorrin 2 <=> S-Adenosyl-L-homocysteine + Precorrin 3A + H+ (R03948, EC 2.1.1.130). Catalysed by precorrin-2/cobalt-factor-2 C20-methyltransferase: LC20004_04175.
Step 3: Precorrin 3A => Precorrin 3B. Reaction R05217. No gene is listed for this step.
Step 4: Precorrin 3B => Precorrin 4. S-Adenosyl-L-methionine + Precorrin 3B <=> S-Adenosyl-L-homocysteine + Precorrin 4 (R05180, EC 2.1.1.131). Catalysed by precorrin-3B C17-methyltransferase / cobalt-factor III methyltransferase: LC20004_04155.
Step 5: Precorrin 4 => Precorrin 5. S-Adenosyl-L-methionine + Precorrin 4 <=> S-Adenosyl-L-homocysteine + Precorrin 5 (R05181, EC 2.1.1.133). Catalysed by precorrin-4/cobalt-precorrin-4 C11-methyltransferase: LC20004_04145.
Step 6: Precorrin 5 => Precorrin 6X. Reaction R05219. No gene is listed for this step.
Step 7: Precorrin 6X => Precorrin 6Y. Precorrin 6Y + NADP+ <=> Precorrin 6X + NADPH + H+ (R05150, EC 1.3.1.54). Catalysed by precorrin-6A/cobalt-precorrin-6A reductase: LC20004_04160.
Step 8: Precorrin 6Y => Precorrin 8X. Reaction R05149. No gene is listed for this step.
Step 9: Precorrin 8X <=> Hydrogenobyrinate (R05177, EC 5.4.99.61). Catalysed by precorrin-8X/cobalt-precorrin-8 methylmutase: cbiC.
Step 10: Hydrogenobyrinate => Hydrogenobyrinate a,c diamide. Hydrogenobyrinate + 2 L-Glutamine + 2 ATP + 2 H2O <=> Hydrogenobyrinate a,c diamide + 2 Orthophosphate + 2 L-Glutamate + 2 ADP (R05224, EC 6.3.5.9). Catalysed by cobyrinic acid a,c-diamide synthase: LC20004_04115.
Step 11: Hydrogenobyrinate a,c diamide => Cob(II)yrinate a,c diamide. Reaction R05227. No gene is listed for this step.

Further reactions
* Coproporphyrin III => Fe-coproporphyrin III. Fe-coproporphyrin III + 2 H+ <=> Coproporphyrin III + Fe2+ (R11329, EC 4.99.1.9). Catalysed by protoporphyrin/coproporphyrin ferrochelatase: LC20004_01700, LC20004_14160, LC20004_14470.
* Cob(I)yrinate a,c diamide => Adenosyl cobyrinate a,c diamide. Cob(I)yrinate a,c diamide + ATP <=> Adenosyl cobyrinate a,c diamide + Triphosphate (R05220, EC 2.5.1.17). Catalysed by cob(I)alamin adenosyltransferase: LC20004_04100.
* Fe2+ => Fe3+. Oxygen + 4 Fe2+ + 4 H+ <=> 4 Fe3+ + 2 H2O (R00078, EC 1.16.3.1). Catalysed by bacterioferritin: LC20004_08460.
* Cob(I)alamin => Cobamide coenzyme. ATP + Cob(I)alamin <=> Triphosphate + Cobamide coenzyme (R01492, EC 2.5.1.17). Catalysed by cob(I)alamin adenosyltransferase: LC20004_04100.
* L-Threonine O-3-phosphate => D-1-Aminopropan-2-ol O-phosphate. L-Threonine O-3-phosphate <=> D-1-Aminopropan-2-ol O-phosphate + CO2 (R06530, EC 4.1.1.81). Catalysed by threonine-phosphate decarboxylase: LC20004_04110.
* Cobinamide => Adenosyl cobinamide. ATP + Cobinamide <=> Triphosphate + Adenosyl cobinamide (R07268, EC 2.5.1.17). Catalysed by cob(I)alamin adenosyltransferase: LC20004_04100.

Modules complete in this genome
* Cobalamin biosynthesis, cobyrinate a,c-diamide => cobalamin (M00122)
* Cobalamin biosynthesis, anaerobic, uroporphyrinogen III => sirohydrochlorin => cobyrinate a,c-diamide (M00924)
